Phytohormone action > auxin > biosynthesis > indole-3-pyruvic acid (IPyA) pathway
Eragrostis curvula, MapMan bin assignment (PLAZA 5.0)

Identifier: 11.2.1.1
Parent bin: Phytohormone action > auxin > biosynthesis
Child terms with annotated genes: Phytohormone action > auxin > biosynthesis > indole-3-pyruvic acid (IPyA) pathway > tryptophan aminotransferase (5); Phytohormone action > auxin > biosynthesis > indole-3-pyruvic acid (IPyA) pathway > flavin-dependent monooxygenase (YUCCA) (24)

Phytohormone action > auxin > biosynthesis > indole-3-pyruvic acid (IPyA) pathway > tryptophan aminotransferase (5):
EJB05_33300 EJB05_33308 EJB05_33358 EJB05_31274 EJB05_33367

Phytohormone action > auxin > biosynthesis > indole-3-pyruvic acid (IPyA) pathway > flavin-dependent monooxygenase (YUCCA) (24):
EJB05_29019 EJB05_17697 EJB05_32669 EJB05_47580 EJB05_32345 EJB05_02483 EJB05_02689 EJB05_28680 EJB05_28666 EJB05_28662 EJB05_07938 EJB05_08652 EJB05_47060 EJB05_12919 EJB05_55910 EJB05_29020 EJB05_28673 EJB05_28678 EJB05_28672 EJB05_43178 EJB05_28411 EJB05_32328 EJB05_29028 EJB05_32671
